FAD biosynthesis in Melissococcus plutonius ATCC 35311

Class: Cofactor biosynthesis. Proteins placed by automatic annotation (unreviewed entries).

Sub-pathway: FAD from FMN
Step 1 of 1: FAD synthase (EC 2.7.7.2); riboflavin kinase (EC 2.7.1.26). Genes: MPTP_1281 (F3YB48)
  FMN + ATP + H(+) = FAD + diphosphate [RHEA:17237]
  riboflavin + ATP = FMN + ADP + H(+) [RHEA:14357]
